A KEGG organism pathway
Organism: Sinocyclocheilus rhinocerous (Eukaryotes > Animals > Fishes > Cypriniformes)
The steps and any description are KEGG's general ones. This genome's genes are matched to them by orthology.

Genes:
- get3 (107757049): ATPase ASNA1 [K01551; EC 7.3.2.7, 7.3.-.-]
- 107712532: signal recognition particle subunit SRP19 [K03105]
- srp19 (107726866): signal recognition particle subunit SRP19 [K03105]
- srp54 (107729255): signal recognition particle 54 kDa protein [K03106; EC 3.6.5.4]
- 107733904: signal recognition particle 54 kDa protein-like [K03106; EC 3.6.5.4]
- srp68 (107715492): signal recognition particle subunit SRP68 [K03107]
- 107731928: mitochondrial inner membrane protein OXA1L-like [K03217]
- sec61g (107727235): protein transport protein SEC61 subunit gamma and related proteins [K07342]
- 107758289: protein transport protein SEC61 subunit gamma and related proteins [K07342]
- 107706198: protein transport protein SEC61 subunit beta [K09481]
- 107723518: protein transport protein SEC61 subunit beta [K09481]
- 107734414: 78 kDa glucose-regulated protein-like [K09490; EC 5.6.1.10]
- 107734415: 78 kDa glucose-regulated protein-like [K09490; EC 5.6.1.10]
- 107734417: 78 kDa glucose-regulated protein-like [K09490; EC 5.6.1.10]
- 107743071: 78 kDa glucose-regulated protein [K09490; EC 5.6.1.10]
- 107726458: translocation protein SEC63 homolog [K09540]
- 107726621: translocation protein SEC63 homolog isoform X1 [K09540]
- 107719794: mitochondrial inner membrane protease subunit 1-like [K09647; EC 3.4.21.-]
- 107716721: mitochondrial inner membrane protease subunit 2 isoform X1 [K09648; EC 3.4.21.-]
- 107753590: mitochondrial inner membrane protease subunit 2-like isoform X1 [K09648; EC 3.4.21.-]
- sec61a1a (107711044): protein transport protein SEC61 subunit alpha [K10956]
- 107713494: protein transport protein SEC61 subunit alpha [K10956]
- 107748391: protein transport protein SEC61 subunit alpha [K10956]
- 107750248: protein transport protein SEC61 subunit alpha [K10956]
- 107708336: signal recognition particle receptor subunit beta-like [K12272]
- 107720437: signal recognition particle receptor subunit beta-like [K12272]
- 107706392: translocation protein SEC62 [K12275]
- 107738178: translocation protein SEC62 [K12275]
- 107744856: signal peptidase complex subunit 1-like [K12946; EC 3.4.-.-]
- 107735955: signal peptidase complex subunit 2 [K12947; EC 3.4.-.-]
- spcs2 (107755139): signal peptidase complex subunit 2 [K12947; EC 3.4.-.-]
- 107752235: signal peptidase complex subunit 3 [K12948; EC 3.4.-.-]
- 107715237: signal peptidase complex catalytic subunit SEC11A-like isoform X1 [K13280; EC 3.4.21.89]
- 107725738: signal peptidase complex catalytic subunit SEC11A isoform X1 [K13280; EC 3.4.21.89]
- srpra (107753010): signal recognition particle receptor subunit alpha [K13431]
- 107758072: signal recognition particle receptor subunit alpha [K13431]
- 107723856: small glutamine-rich tetratricopeptide repeat-containing protein alpha-like isoform X1 [K16365]
- 107753803: small glutamine-rich tetratricopeptide repeat-containing protein alpha-like [K16365]
- 107730994: tail-anchored protein insertion receptor WRB isoform X1 [K22384]
- 107747674: tail-anchored protein insertion receptor WRB-like [K22384]
- 107716485: Golgi to ER traffic protein 4 homolog isoform X1 [K23387]
- get4 (107745608): Golgi to ER traffic protein 4 homolog [K23387]
- ubl4a (107710835): ubiquitin-like protein 4A [K23388]
- 107709282: large proline-rich protein BAG6 [K23390]
- 107730853: large proline-rich protein BAG6-like [K23390]
- 107745707: large proline-rich protein BAG6-like isoform X1 [K23390]
- 107752210: large proline-rich protein BAG6-like isoform X1 [K23390]
- 107707911: transmembrane protein 208 [K27164]
- 107711583: transmembrane protein 208-like [K27164]

This pathway is Protein export - Sinocyclocheilus rhinocerous.
KEGG pathway srx03060
Class: Genetic Information Processing > Folding, sorting and degradation
